Lipids in Magnetospirillum magneticum AMB 1
Subsystem of EMBL GEMs Magnetospirillum magneticum AMB 1, a genome-scale metabolic model of Magnetospirillum magneticum AMB 1. It holds 5 reactions and 2 genes.
The model file names no subsystems; reactions are grouped by the subsystem or pathway that their identifiers have in BiGG, VMH, KEGG or MetaCyc, so a group may be only a fragment of its pathway.

reaction | equation | compartment | EC | gene rule | PMID
Acetyl CoA C acyltransferase  decanoyl CoA | Acetyl-CoA + Decanoyl CoA ⇌ 3-Oxododecanoyl-CoA + Coenzyme A | cytosol | 2.3.1.16 | - | -
Acetyl CoA C acyltransferase  dodecanoyl CoA | Acetyl-CoA + Dodecanoyl CoA n C120CoA ⇌ 3-Oxotetradecanoyl-CoA + Coenzyme A | cytosol | - | - | -
Acyl CoA dehydrogenase  2 methylbutnoyl CoA | O2 + 2 2-Methylbutanoyl-CoA → 2 H2O + 2 Trans-2-Methylbut-2-enoyl-CoA | cytosol | 1.3.99.2 | WP_011384980.1 | -
Acyl CoA dehydrogenase  decanoyl CoA | Nicotinamide adenine dinucleotide + Decanoyl CoA ⇌ Trans-Dec-2-enoyl-CoA + H+ + Nicotinamide adenine dinucleotide - reduced | cytosol | 1.1.1, 1.3.99.3 | WP_011384980.1 or WP_043745120.1 | -
Acyl CoA dehydrogenase  dodecanoyl CoA | Nicotinamide adenine dinucleotide + Dodecanoyl CoA n C120CoA ⇌ H+ + Nicotinamide adenine dinucleotide - reduced + Trans Dodec 2 enoyl CoA | cytosol | - | WP_011384980.1 or WP_043745120.1 | -